One subsystem of AGORA2 Sinobacterium caligoides DSM 100316, a genome-scale metabolic model of Sinobacterium caligoides DSM 100316, version 2.01: 15 reactions and 9 genes.

- Glyceraldehyde 3-phosphate + proton + Pyruvate → Carbon dioxide + 1-deoxy-D-xylulose 5-phosphate in the cytosol. 1-deoxy-D-xylulose 5-phosphate synthase (EC 4.1.3.37), encoded by Sinobacterium_caligoides_DSM_100316__.RAST.CDS.2106.
- 1-deoxy-D-xylulose 5-phosphate + proton + Nicotinamide adenine dinucleotide phosphate - reduced ⇌ 2-C-methyl-D-erythritol 4-phosphate + Nicotinamide adenine dinucleotide phosphate in the cytosol. 1-deoxy-D-xylulose reductoisomerase, reversible (EC 1.1.1.267), encoded by Sinobacterium_caligoides_DSM_100316__.RAST.CDS.1488.
- 2-C-methyl-D-erythritol 4-phosphate + CTP + proton → 4-(cytidine 5-diphospho)-2-C-methyl-D-erythritol + Diphosphate in the cytosol. 2-C-methyl-D-erythritol 4-phosphate cytidylyltransferase (EC 2.7.7.60), encoded by Sinobacterium_caligoides_DSM_100316__.RAST.CDS.1471.
- 4-(cytidine 5-diphospho)-2-C-methyl-D-erythritol + ATP → 2-phospho-4-(cytidine 5-diphospho)-2-C-methyl-D-erythritol + ADP + proton in the cytosol. 4-(cytidine 5-diphospho)-2-C-methyl-D-erythritol kinase (EC 2.7.1.148), encoded by Sinobacterium_caligoides_DSM_100316__.RAST.CDS.1355.
- 2-phospho-4-(cytidine 5-diphospho)-2-C-methyl-D-erythritol → 2-C-methyl-D-erythritol 2,4-cyclodiphosphate + CMP in the cytosol. 2-C-methyl-D-erythritol 2,4-cyclodiphosphate synthase (EC 4.6.1.12), encoded by Sinobacterium_caligoides_DSM_100316__.RAST.CDS.1470.
- 2-C-methyl-D-erythritol 2,4-cyclodiphosphate + Nicotinamide adenine dinucleotide - reduced → 1-hydroxy-2-methyl-2-(E)-butenyl 4-diphosphate + Water + Nicotinamide adenine dinucleotide in the cytosol. 2C-methyl-D-erythritol 2,4 cyclodiphosphate dehydratase (EC 1.17.7.1), encoded by Sinobacterium_caligoides_DSM_100316__.RAST.CDS.674.
- 1-hydroxy-2-methyl-2-(E)-butenyl 4-diphosphate + proton + Nicotinamide adenine dinucleotide - reduced → Dimethylallyl diphosphate + Water + Nicotinamide adenine dinucleotide in the cytosol. 1-hydroxy-2-methyl-2-(E)-butenyl 4-diphosphate reductase (dmpp) (EC 1.17.1.2), encoded by Sinobacterium_caligoides_DSM_100316__.RAST.CDS.4087.
- 1-hydroxy-2-methyl-2-(E)-butenyl 4-diphosphate + proton + Nicotinamide adenine dinucleotide phosphate - reduced ⇌ Dimethylallyl diphosphate + Water + Nicotinamide adenine dinucleotide phosphate in the cytosol. 4-hydroxy-3-methylbut-2-enyl diphosphate reductase (NADP), reversible (EC 1.17.1.2), encoded by Sinobacterium_caligoides_DSM_100316__.RAST.CDS.4087.
- 1-hydroxy-2-methyl-2-(E)-butenyl 4-diphosphate + proton + Nicotinamide adenine dinucleotide - reduced → Water + Isopentenyl diphosphate + Nicotinamide adenine dinucleotide in the cytosol. 1-hydroxy-2-methyl-2-(E)-butenyl 4-diphosphate reductase (ipdp) (EC 1.17.1.2), encoded by Sinobacterium_caligoides_DSM_100316__.RAST.CDS.4087.
- 2-trans,6-trans,10-trans-geranylgeranyl diphosphate(3-) + Isopentenyl diphosphate → all-trans-Pentaprenyl diphosphate + Diphosphate in the cytosol. geranylgeranyltranstransferase (EC 2.5.1.81), encoded by Sinobacterium_caligoides_DSM_100316__.RAST.CDS.4033.
- Isopentenyl diphosphate + all-trans-Pentaprenyl diphosphate → all-trans-Hexaprenyl diphosphate + Diphosphate in the cytosol. trans-pentaprenyltranstransferase (EC 2.5.1.90), encoded by Sinobacterium_caligoides_DSM_100316__.RAST.CDS.4033.
- all-trans-Hexaprenyl diphosphate + Isopentenyl diphosphate → all-trans-Heptaprenyl diphosphate + Diphosphate in the cytosol. trans-hexaprenyltranstransferase (EC 2.5.1.30), encoded by Sinobacterium_caligoides_DSM_100316__.RAST.CDS.4033.
- all-trans-Heptaprenyl diphosphate + Isopentenyl diphosphate → all-trans-Octaprenyl diphosphate + Diphosphate in the cytosol. all-trans-Heptaprenyltransferase (EC 2.5.1.90), encoded by Sinobacterium_caligoides_DSM_100316__.RAST.CDS.4033.
- 1-hydroxy-2-methyl-2-(E)-butenyl 4-diphosphate + proton + Nicotinamide adenine dinucleotide phosphate - reduced → Water + Isopentenyl diphosphate + Nicotinamide adenine dinucleotide phosphate in the cytosol. isopentenyl-diphosphateNAD(P)+ oxidoreductase (EC 1.17.1.2), encoded by Sinobacterium_caligoides_DSM_100316__.RAST.CDS.4087.
- 4-hydroxybenzoate + all-trans-Nonaprenyl diphosphate; solanesyl diphosphate ⇌ Nonaprenyl-4-hydroxybenzoate + Diphosphate in the cytosol. solanesyl-diphosphate:4-hydroxybenzoate nonaprenyltransferase, encoded by Sinobacterium_caligoides_DSM_100316__.RAST.CDS.3465.

Subsystem: Terpenoid backbone biosynthesis